EMBL GEMs Pseudodesulfovibrio piezophilus C1TLV30 type strain C1TLV30: Nitrogen metabolism
Organism: Pseudodesulfovibrio piezophilus C1TLV30 type strain C1TLV30
7 reactions and 5 genes.
The model file names no subsystems; reactions are grouped by the subsystem or pathway that their identifiers have in BiGG, VMH, KEGG or MetaCyc, so a group may be only a fragment of its pathway.

1. Allantoinase, EC 3.5.2.5
   Allantoin + H2O → Allantoate + H+  (cytosol)
   Genes: WP_015414474.1

2. Carboxylic acid dissociation
   CO2 + H2O ⇌ Carbonic acid  (cytosol)
   Genes: WP_015415539.1

3. Nitric oxide reductase (rubredoxin)
   2 H+ + 2 Nitric oxide + 2 Rubredoxin reduced → H2O + Nitrous oxide + 2 Rubredoxin oxidized  (cytosol)
   Genes: WP_015414942.1 and WP_015416363.1

4. Nitrous oxide reductase (nadh), EC 1.7.99.6
   H+ + Nitrous oxide + NADH → H2O + NAD+ + Nitrogen  (cytosol)
   Genes: WP_015415591.1

5. Nitrite Reductase (Ubiquinole-8, periplasm)
   3 Ubiquinol-8 [cytosol] + 2 H+ [periplasm] + Nitrite [periplasm] → 3 Ubiquinone-8 [cytosol] + 2 H2O [periplasm] + Ammonium [periplasm]

6. Nitrite Reductase (Menaquinole-8, periplasm)
   3 Menaquinol 8 [cytosol] + 2 H+ [periplasm] + Nitrite [periplasm] → 3 Menaquinone 8 [cytosol] + 2 H2O [periplasm] + Ammonium [periplasm]

7. Ureidoglycolate hydrolase, EC 3.5.3.19
   2 H+ + H2O + (-)-Ureidoglycolate → CO2 + Glyoxylate + 2 Ammonium  (cytosol)